MapMan bin: RNA biosynthesis > RNA polymerase II-dependent transcription > transcription initiation > TFIIa basal transcription factor heterodimer > small subunit
Species: Digitaria exilis
Database: MapMan bin assignment (PLAZA 5.0)
Identifier: 15.3.3.1.2
Parent bin: RNA biosynthesis > RNA polymerase II-dependent transcription > transcription initiation > TFIIa basal transcription factor heterodimer

Genes assigned to this bin (4):
Dexi1A01G0010780, Dexi3A01G0008090, Dexi1B01G0010120, Dexi3B01G0008080
